A KEGG organism pathway
Organism: Candidatus Nitrosopumilus koreensis (Prokaryotes > Archaea > Nitrososphaerota > Nitrosopumilus)
The steps and any description are KEGG's general ones. This genome's genes are matched to them by orthology.

Genes
- NKOR_06530: phosphoesterase DHHA1 [K07462; EC 3.1.-.-]
- NKOR_08215: phosphoesterase DHHA1 [K07462; EC 3.1.-.-]
- NKOR_08125: DNA adenine methylase [K06223; EC 2.1.1.72]
- NKOR_09325: proliferating cell nuclear antigen PcnA [K04802]
- NKOR_05785: ATP-dependent DNA ligase I [K10747; EC 6.5.1.1, 6.5.1.6, 6.5.1.7]

Name of this pathway: Mismatch repair - Candidatus Nitrosopumilus koreensis
KEGG pathway nkr03430
Class: Genetic Information Processing > Replication and repair
